Organism: Ziziphus jujuba
Source: PlantRegMap (part 1 of 5)
Method: promoter scan with the factor's binding motif, no further support

Genes with the motif in their promoter (10626):
LOC107427180 TRNAG-CCC LOC107426582 LOC107413155 LOC107420772 LOC107430800 LOC107421454 LOC107423683 LOC107403981 LOC107428528 LOC107406957 LOC107435877 LOC107404046 LOC107409308 LOC107404472 LOC107426913 LOC107423664 LOC107407381 LOC107423465 LOC107428279 LOC107431452 LOC107432011 LOC107420943 LOC107430469 LOC107431086
LOC107412794 LOC107435742 LOC107416602 LOC107426968 LOC107407171 LOC107421074 LOC107425571 LOC107433042 LOC107411305 LOC107430065 LOC107410554 LOC107434931 LOC107413050 LOC107412329 LOC107431001 LOC107429744 LOC107403931 LOC107408019 LOC107406105 LOC107414910 LOC107431751 LOC107403487 LOC107405150 LOC107431798 LOC107428242
LOC107406834 LOC107431949 LOC107431805 LOC107425163 LOC107412145 LOC107408225 LOC107431065 LOC107431102 LOC107430273 LOC107423388 LOC107417221 LOC107418251 LOC107406025 LOC107422360 LOC107424603 LOC107405121 LOC107422250 LOC107418364 LOC107417645 LOC107419221 LOC107427464 LOC107407384 LOC107432400 LOC107405618 LOC107422181
LOC107404930 LOC107407898 LOC107403411 LOC107416775 LOC107404663 LOC107429079 LOC107417094 LOC107420976 TRNAD-GUC LOC107421210 LOC107405305 LOC107420407 LOC107427495 LOC107422449 LOC107412421 LOC107432455 LOC107413929 LOC107428177 LOC107431672 LOC107415904 LOC107424149 LOC107416663 LOC107407348 LOC107418718 LOC107428992
LOC107405386 LOC107419364 LOC107431167 LOC107403380 LOC107415066 LOC107416213 LOC107423905 LOC107432827 LOC107412105 LOC107432038 LOC107422989 LOC107426243 LOC107432732 LOC107425597 LOC107424782 LOC107419223 LOC107428198 LOC107431905 LOC107420374 LOC107432572 LOC107422945 LOC107406451 LOC107422745 LOC107413073 LOC107410765
LOC107416165 LOC107429451 LOC107406411 LOC107410941 LOC107424554 LOC107403581 LOC107417398 LOC107431236 LOC107416124 LOC107406463 LOC107427527 LOC107430822 LOC107422748 LOC107418469 LOC107424802 LOC107413835 LOC107409451 LOC107435450 LOC107403762 LOC107431602 LOC107435779 LOC107430896 LOC107432445 LOC107428305 LOC107406186
LOC107406955 LOC107427052 LOC107430070 LOC107409352 LOC107412369 LOC107430720 LOC107413489 LOC107415794 LOC107406324 LOC107415544 LOC107425517 LOC107432100 LOC107433145 LOC107433448 LOC107412553 LOC107405646 LOC107428899 LOC107406151 LOC107424698 LOC107413060 LOC107435760 LOC107422627 LOC107408522 LOC107406778 LOC107422540
LOC107417927 LOC107414476 LOC107406119 LOC107433803 LOC107428104 LOC107431979 LOC107434797 LOC107405083 LOC107411726 LOC107412552 LOC107421460 LOC107404304 LOC107404409 LOC107408511 LOC107424943 LOC107418073 LOC107421969 LOC107412217 LOC107417964 LOC107418441 LOC107417397 LOC107418989 LOC107415813 LOC107426287 LOC107411503
LOC107416401 LOC107406609 LOC107426574 LOC107435272 LOC107411108 LOC107405839 LOC107412929 LOC107422408 LOC107415287 LOC107419294 LOC107423892 LOC107408027 LOC107411996 LOC107410964 LOC107420990 LOC107425805 LOC107418506 LOC107411212 LOC107408176 LOC107413937 LOC107426774 LOC107404482 LOC107420617 LOC107406142 LOC107435416
LOC107405027 LOC107420032 LOC107415434 LOC107424086 LOC107421293 LOC107424534 LOC107418222 LOC107428128 LOC107408121 LOC107426738 LOC107423335 LOC107414625 LOC107421968 LOC107419783 LOC107414972 LOC107431207 LOC107427270 LOC107424654 LOC107408445 LOC107412743 LOC107417363 LOC107419027 LOC107429843 LOC107427548 LOC107432954
LOC107426707 LOC107416753 LOC107416546 LOC107428884 LOC107421068 LOC107426105 LOC107433092 LOC107408411 LOC107427672 LOC107435184 LOC107417804 LOC107429820 LOC107426042 LOC107417263 LOC107435710 LOC107407319 LOC107426518 LOC107424737 LOC107417305 LOC107429067 LOC107405982 LOC107418337 LOC107411884 LOC107433387 LOC107408012
LOC107406306 LOC107424175 LOC107407487 LOC107416997 LOC107423179 LOC107430318 LOC107434292 LOC107406811 LOC107433877 LOC107420123 LOC107429801 LOC107415983 LOC107428315 LOC107425292 LOC107433292 LOC107434104 LOC107424548 LOC107428660 LOC107420715 LOC107421345 LOC107405801 LOC107427713 LOC107412514 LOC107420793 LOC107428219
LOC107423291 LOC107430056 LOC107423461 LOC107406378 LOC107410558 LOC107408962 LOC107428806 LOC107411040 LOC107422734 LOC107416265 LOC107431468 LOC107433016 LOC107415816 LOC107430148 LOC107416664 LOC107414291 LOC107413584 LOC107420540 LOC107422275 LOC107415663 LOC107435803 LOC107406122 LOC107416315 LOC107421686 LOC107431702
LOC107404069 LOC107430301 LOC107434762 LOC107419706 LOC107424546 LOC107425335 LOC107405434 LOC107433699 LOC107427227 LOC107410908 LOC107409673 LOC107423767 LOC107405724 LOC107416759 LOC107425110 LOC107435849 LOC107434061 LOC107420398 LOC107410287 LOC107431711 LOC107424421 LOC107408834 LOC107414385 LOC107414564 LOC107411767
LOC107433859 LOC107433409 LOC107407448 LOC107428947 LOC107422549 LOC107403661 LOC107430514 LOC107425389 LOC107426779 LOC107412847 LOC107431039 LOC107429275 LOC107419352 LOC107414981 LOC107420376 LOC107426674 LOC107427959 LOC107412515 LOC107411676 LOC107403980 LOC107411286 LOC107426611 LOC107410821 LOC107407368 LOC107411870
LOC107429518 LOC107408785 LOC107413428 LOC107422071 LOC107429634 LOC107422852 LOC107431776 LOC107435532 LOC107417641 LOC107427751 LOC107412831 LOC107423836 LOC107406869 LOC107431317 LOC107429876 LOC107431874 LOC107416942 LOC107434277 LOC107408428 LOC107435595 LOC107426647 LOC107424259 LOC107427778 LOC107433465 LOC107420795
LOC107407377 LOC107427825 LOC107427593 LOC107417081 LOC107413436 LOC107413484 LOC107433933 LOC107407627 LOC107408006 LOC107422317 LOC107431054 LOC107424275 LOC107431435 LOC107403461 LOC107406662 LOC107403491 LOC107430022 LOC107403957 LOC107411872 LOC107419357 LOC107429203 LOC107431218 LOC107421503 LOC107418968 LOC107434546
LOC107405578 LOC107420409 LOC107406065 LOC107411253 LOC107424331 LOC107407179 LOC107414222 LOC107431611 LOC107432452 LOC107427491 LOC107428023 LOC107425160 LOC107431006 LOC107426436 LOC107412809 LOC107415083 LOC107418125 LOC107417667 LOC107413133 LOC107406737 LOC107432540 LOC107422859 LOC107434200 LOC107433934 LOC107408097
LOC107421161 LOC107429124 LOC107412521 LOC107407503 LOC107411251 LOC107430034 LOC107410416 LOC107435951 LOC107420119 LOC107420255 LOC107404252 LOC107403925 LOC107414988 LOC107420120 LOC107417420 LOC107422878 LOC107423152 LOC107426275 LOC107424505 LOC107426923 LOC107416592 LOC107403391 LOC107422830 LOC107424775 LOC107421822
LOC107431698 LOC107403892 LOC107413231 LOC107425819 LOC107433766 LOC107404265 LOC107405154 LOC107407103 LOC107431753 LOC107418780 LOC107433046 LOC107419400 LOC107428553 LOC107429969 LOC107418892 LOC107404582 LOC107407849 LOC107408020 LOC107432516 LOC107425867 LOC107404198 LOC107419173 LOC107404609 LOC107405605 LOC107421188
LOC107427303 LOC107434031 LOC107435222 LOC107431208 LOC107416631 LOC107417327 LOC107404927 LOC107412367 LOC107410628 LOC107421766 LOC107422831 LOC107414851 LOC107431407 LOC107431964 LOC107420364 LOC107431100 LOC107427232 LOC107407057 LOC107418999 LOC107403505 LOC107423048 LOC107432740 LOC107417035 LOC107426263 LOC107414359
LOC107411843 LOC107434920 LOC107417881 LOC107406232 LOC107429266 LOC107430515 LOC107427888 LOC107414309 LOC107434326 LOC107433250 LOC107405569 LOC107426526 LOC107432064 LOC107426725 LOC107420386 LOC107407289 LOC107418241 LOC107429583 LOC107420911 LOC107431282 LOC107432859 LOC107434833 LOC107428459 LOC107405995 LOC107417302
LOC107411713 LOC107413290 LOC107434651 LOC107411897 LOC107407065 LOC107413361 LOC107428838 LOC107409870 LOC107434781 LOC107433572 LOC107405746 LOC107420088 LOC107418582 LOC107403990 LOC107404587 LOC107405641 LOC107428288 LOC107417481 LOC107418096 LOC107423993 LOC107425383 LOC107426465 LOC107415419 LOC107420908 LOC107405986
LOC107412666 LOC107431348 LOC107434064 LOC107433713 LOC107411024 LOC107412692 LOC107407862 LOC107416340 LOC107432990 LOC107405652 LOC107433743 LOC107435696 LOC107420794 LOC107421932 LOC107425656 LOC107423380 LOC107403732 LOC107414807 LOC107414049 LOC107412645 LOC107418919 LOC107427154 LOC107413075 LOC107415085 LOC107421953
LOC107424433 LOC107408667 LOC107403386 LOC107430397 LOC107414992 LOC107429145 LOC107417270 LOC107435512 LOC107419647 LOC107411529 LOC107422976 LOC107433260 LOC107423757 LOC107409946 LOC107421013 LOC107413197 LOC107408642 LOC107409605 LOC107423517 LOC107418485 LOC107409929 LOC107412270 LOC107430149 LOC107433055 LOC107420420
LOC107433742 LOC107430125 LOC107432166 LOC107435816 LOC107429110 LOC107406625 LOC107424365 LOC107408745 LOC107408312 LOC107413411 LOC107412935 LOC107411505 LOC107413777 LOC107407488 LOC107408168 LOC107405702 LOC107416690 LOC107427325 LOC107417451 LOC107406235 LOC107416779 LOC107410910 LOC107415949 LOC107422933 LOC107419255
LOC107415969 LOC107418262 LOC107425481 LOC107423431 LOC107417006 LOC107421221 LOC107433826 LOC107406425 LOC107423306 LOC107412471 LOC107413248 LOC107411268 LOC107410423 LOC107406567 LOC107408729 LOC107429616 LOC107423440 LOC107417513 LOC107414831 LOC107412134 LOC107411512 LOC107414502 LOC107435771 LOC107419536 LOC107433667
LOC107434550 LOC107415768 LOC107433496 LOC107408431 LOC107431891 LOC107431862 LOC107411623 LOC107410838 LOC107404998 LOC107410273 LOC107415485 LOC107420666 LOC107428197 LOC107411530 LOC107422810 LOC107415745 LOC107418248 LOC107424129 LOC107407691 LOC107424662 LOC107435018 LOC107405697 LOC107415893 LOC107435519 LOC107417342
LOC107411818 LOC107411811 LOC107425673 LOC107424977 LOC107417115 LOC107432785 LOC107418279 LOC107403543 LOC107404854 LOC107434283 LOC107405402 LOC107426034 LOC107427281 LOC107415705 LOC107430157 LOC107431178 LOC107423756 LOC107435786 LOC107423221 LOC107404044 LOC107424774 LOC107412058 LOC107425233 LOC107414815 LOC107409156
LOC107417955 LOC107405355 LOC107420028 LOC107421027 LOC107411397 LOC107429793 LOC107406029 LOC107417551 LOC107406344 LOC107407278 LOC107435302 LOC107428060 LOC107430188 LOC107430495 LOC107434855 LOC107407385 LOC107421472 LOC107417704 LOC107403331 LOC107434015 LOC107412527 LOC107416434 LOC107411105 LOC107403281 LOC107417198
LOC107426049 LOC107425150 LOC107429445 LOC107431415 LOC107416895 LOC107416530 LOC107426892 LOC107406627 LOC107434176 LOC107412356 LOC107429186 LOC107427874 LOC107426600 LOC107432441 LOC107433244 LOC107420888 LOC107427696 LOC107415164 LOC107408000 LOC107415108 LOC107430838 LOC107420490 LOC107403538 LOC107405551 LOC107412682
LOC107415554 LOC107409333 LOC107417480 LOC107428485 LOC107431993 LOC107410658 LOC107403933 LOC107420437 LOC107406649 LOC107432346 LOC107412568 LOC107415201 LOC107415647 LOC107413729 LOC107434930 LOC107433182 LOC107433784 LOC107418461 LOC107416858 LOC107415799 LOC107434933 LOC107404100 LOC107419030 LOC107411497 LOC107435371
LOC107412921 LOC107413903 LOC107404690 LOC107428302 LOC107416633 LOC107408068 LOC107423577 LOC107418951 LOC107431074 LOC107425331 LOC107426446 LOC107403551 LOC107411542 LOC107410914 LOC107422771 LOC107406199 LOC107418334 LOC107411568 LOC107411306 LOC107416761 LOC107407394 LOC107425438 LOC107415283 LOC107427850 LOC107407493
LOC107434597 LOC107410973 LOC107423976 LOC107422210 LOC107434184 LOC107431635 LOC107411901 LOC107415506 LOC107414654 LOC107430741 LOC107422690 LOC107422036 LOC107412102 LOC107434257 LOC107433159 LOC107422605 LOC107429830 LOC107407850 LOC107403290 LOC107410263 LOC107435783 LOC107420061 LOC107406935 LOC107416089 LOC107425159
LOC107428771 LOC107405126 LOC107432693 LOC107430220 LOC107406305 LOC107405122 LOC107430138 LOC107432931 LOC107416396 LOC107429346 LOC107433650 LOC107418601 LOC107427884 LOC107408563 LOC107428338 LOC107411801 LOC107417423 LOC107429516 LOC107427857 LOC107413806 LOC107424392 LOC107431593 LOC107434449 LOC107429783 LOC107419944
LOC107424944 LOC107405301 LOC107427537 LOC107406270 LOC107407423 LOC107412688 LOC107405942 LOC107420535 LOC107420696 LOC107433011 LOC107429710 LOC107419224 LOC107405807 LOC107406520 LOC107407887 LOC107426604 LOC107407764 LOC107407369 LOC107426430 LOC107427629 LOC107415360 LOC107407768 LOC107425758 LOC107426863 LOC107425220
LOC107428787 LOC107412335 LOC107421644 LOC107432568 LOC107413565 LOC107430298 LOC107424916 LOC107416556 LOC107405698 LOC107422751 LOC107427970 LOC107422474 LOC107432955 LOC107425899 LOC107419668 LOC107426218 LOC107414339 LOC107418292 LOC107416873 LOC107430533 LOC107421563 LOC107425600 LOC107421560 LOC107412669 LOC107429632
LOC107414646 LOC107419545 LOC107425997 LOC107424852 LOC107421281 LOC107415384 LOC107420765 LOC107415309 LOC107420903 LOC107421530 LOC107404581 LOC107432250 LOC107425868 LOC107409508 LOC107405653 LOC107418677 LOC107411011 LOC107422108 LOC107421138 LOC107431982 LOC107429239 LOC107429573 LOC107421404 LOC107423622 LOC107417059
LOC107412035 LOC107420059 LOC107429655 LOC107414649 LOC107429841 LOC107433341 LOC107406338 LOC107434859 LOC107433415 LOC107407070 LOC107418741 LOC107433866 LOC107425664 LOC107421726 LOC107428076 LOC107408195 LOC107420800 LOC107424035 LOC107421026 LOC107432992 LOC107406290 LOC107424817 LOC107404055 LOC107427957 LOC107404704
LOC107429854 LOC107433624 LOC107413681 LOC107407605 LOC107432404 LOC107429901 LOC107412055 LOC107435738 LOC107416697 LOC107404308 LOC107421532 LOC107430804 LOC107425138 LOC107404665 LOC107407492 LOC107422155 LOC107421875 LOC107407012 LOC107423871 LOC107422857 LOC107407361 LOC107414075 LOC107425266 LOC107412459 LOC107417428
LOC107407535 LOC107407746 LOC107435552 LOC107433275 LOC107427988 LOC107430564 LOC107425746 LOC107404171 LOC107429852 LOC107423649 LOC107426808 LOC107405474 LOC107404866 LOC107404805 LOC107423346 LOC107433853 LOC107416517 LOC107410417 LOC107431380 LOC107422606 LOC107426682 LOC107422207 LOC107411428 LOC107424031 LOC107415625
LOC107416809 LOC107414527 LOC107420163 LOC107416259 LOC107427686 LOC107406452 LOC107409028 LOC107419228 LOC107413740 LOC107424889 LOC107412698 LOC107432934 LOC107412660 LOC107431342 LOC107434312 LOC107431932 LOC107432956 LOC107419752 LOC107405058 LOC107406289 LOC107430616 LOC107410209 LOC107406725 LOC107416352 LOC107435759
LOC107421587 LOC107433679 LOC107405422 LOC107430457 LOC107403587 LOC107404831 LOC107422522 LOC107416615 LOC107424157 LOC107416635 LOC107431840 LOC107430239 LOC107424788 LOC107428469 LOC107430613 LOC107427228 LOC107433592 LOC107425635 LOC107405028 LOC107426198 LOC107403393 LOC107415198 LOC107422896 LOC107413353 LOC107403937
LOC107430972 LOC107407613 LOC107413167 LOC107432888 LOC107432660 LOC107425534 LOC107421378 LOC107424453 LOC107416127 LOC107426313 LOC107403705 LOC107418028 LOC107412648 LOC107435203 LOC107423693 LOC107430510 LOC107412812 LOC107432232 LOC107421294 LOC107418101 LOC107405925 LOC107418011 LOC107434727 LOC107424866 LOC107427004
LOC107417615 LOC107433140 LOC107418988 LOC107432392 LOC107424850 LOC107424893 LOC107410319 LOC107416271 LOC107410004 LOC107408845 LOC107420761 LOC107426338 LOC107431941 LOC107411431 LOC107428025 LOC107430967 LOC107421854 LOC107412958 LOC107425422 LOC107435434 LOC107411260 LOC107433627 LOC107435832 LOC107432375 LOC107404664
LOC107433498 LOC107404999 LOC107412155 LOC107420668 LOC107426336 LOC107408396 LOC107422477 LOC107419279 LOC107435897 LOC107424543 LOC107425195 LOC107425205 LOC107433436 LOC107412964 LOC107423082 LOC107423939 LOC107418438 LOC107411824 LOC107420934 LOC107432665 LOC107423481 LOC107418554 LOC107411521 LOC107421562 LOC107409928
LOC107411657 LOC107435721 LOC107425427 LOC107431140 LOC107431665 LOC107410568 LOC107405134 LOC107429461 LOC107433926 LOC107435543 LOC107407998 LOC107429157 LOC107414949 LOC107431931 LOC107407774 LOC107430793 LOC107407026 LOC107412309 LOC107429357 LOC107431696 LOC107410427 LOC107430466 LOC107418636 LOC107427389 LOC107433727
LOC107419543 LOC107404976 LOC107423149 LOC107417767 LOC107409766 LOC107408330 LOC107411699 LOC107429539 LOC107404651 LOC107427332 TRNAI-UAU LOC107432658 LOC107420625 LOC107406007 LOC107430525 LOC107425898 LOC107430483 LOC107406587 LOC107409109 LOC107431560 LOC107407974 LOC107426830 LOC107423061 LOC107431900 LOC107416771
LOC107429651 LOC107432049 LOC107432936 LOC107416632 LOC107414041 LOC107415536 LOC107414518 LOC107434887 LOC107406794 LOC107416905 LOC107422026 LOC107429120 LOC107412771 LOC107415620 LOC107411524 LOC107432226 LOC107407589 LOC107425281 LOC107407118 LOC107435659 LOC107418700 LOC107423109 LOC107419090 LOC107422153 LOC107420355
LOC107405705 LOC107435708 LOC107423077 LOC107411961 LOC107428484 LOC107420118 LOC107406744 LOC107406985 LOC107418019 LOC107407168 LOC107414991 LOC107405504 LOC107424200 LOC107408873 LOC107434173 LOC107408315 LOC107404141 LOC107406282 LOC107405185 LOC107420883 LOC107431990 TRNAG-UCC LOC107423201 LOC107405427 LOC107410593
LOC107430251 LOC107429693 LOC107432521 LOC107429081 LOC107423497 LOC107410177 LOC107432946 LOC107407640 LOC107403787 LOC107405975 LOC107416058 LOC107421550 LOC107412402 LOC107405362 LOC107423138 LOC107417357 LOC107431617 LOC107406136 LOC107434392 LOC107409580 LOC107431363 LOC107432307 LOC107414584 LOC107434324 LOC107423222
LOC107426169 LOC107430940 LOC107405049 LOC107435289 LOC107430975 LOC107428958 LOC107420546 LOC107421020 LOC107416099 LOC107408392 LOC107413490 LOC107413284 LOC107407884 LOC107428260 LOC107415341 LOC107430891 LOC107412173 LOC107408850 LOC107404520 LOC107416911 LOC107409279 LOC107414304 LOC107407358 LOC107435233 LOC107416111
LOC107419415 LOC107433822 LOC107429838 LOC107433169 LOC107406434 LOC107418192 LOC107423237 LOC107428272 LOC107423874 LOC107432842 LOC107405188 LOC107425789 LOC107422356 LOC107408514 LOC107414394 LOC107433883 LOC107412862 LOC107412405 LOC107403921 LOC107404887 LOC107425985 LOC107423882 LOC107415711 LOC107429191 LOC107432137
LOC107410654 LOC107404220 LOC107433928 LOC107403285 LOC107421727 LOC107404694 LOC107407337 LOC107429849 LOC107406375 LOC107419498 LOC107412938 LOC107420276 LOC107430614 LOC107419614 LOC107406978 LOC107407054 LOC107410245 LOC107422305 LOC107432705 LOC107418281 LOC107403620 LOC107412385 LOC107426369 LOC107422371 LOC107426337
LOC107432339 LOC107414570 LOC107408844 LOC107411348 LOC107435168 LOC107424437 LOC107414400 LOC107431172 LOC107421707 LOC107413611 LOC107412652 LOC107407427 LOC107420873 LOC107435540 LOC107419483 LOC107434259 LOC107414036 LOC107413638 LOC107428747 LOC107417911 LOC107426925 LOC107432793 LOC107419375 LOC107423055 LOC107427363
LOC107412072 LOC107435098 LOC107414761 LOC107429913 LOC107424313 LOC107434771 LOC107433771 LOC107413889 LOC107418060 LOC107420416 LOC107435881 LOC107424430 LOC107417829 LOC107425329 LOC107428664 LOC107414102 LOC107423429 LOC107410579 LOC107404851 LOC107430801 LOC107426331 LOC107409142 LOC107414535 LOC107429857 LOC107434068
LOC107415345 LOC107432850 LOC107434003 LOC107414964 LOC107420556 LOC107406969 LOC107416134 LOC107404476 LOC107416375 LOC107415354 LOC107423508 LOC107411888 LOC107422978 LOC107435076 LOC107405945 LOC107415289 LOC107420136 LOC107428291 LOC107406975 LOC107420465 LOC107430208 LOC107429000 LOC107425595 LOC107420564 LOC107416297
LOC107417133 LOC107406395 LOC107406017 LOC107416545 LOC107403657 LOC107426701 LOC107413011 LOC107416153 LOC107424713 LOC107426598 LOC107412693 LOC107404303 LOC107425458 LOC107430321 LOC107423143 LOC107418171 LOC107424932 LOC107405294 LOC107424651 LOC107413325 LOC107411125 LOC107412776 LOC107427409 LOC107417316 LOC107406472
LOC107408803 LOC107409871 LOC107410871 LOC107432609 LOC107420252 LOC107433839 LOC107414396 LOC107420025 LOC107424722 LOC107430503 LOC107417368 LOC107412765 LOC107435186 LOC107421067 LOC107421820 LOC107413176 LOC107423801 LOC107413013 LOC107434355 LOC107424091 LOC107404864 LOC107428205 LOC107407766 LOC107414429 LOC107425229
LOC107413862 LOC107417756 LOC107419167 LOC107407022 LOC107425278 LOC107419307 LOC107403854 LOC107405859 LOC107434844 LOC107412407 LOC107428449 LOC107415116 LOC107413210 LOC107414432 LOC107429510 LOC107417732 LOC107429739 LOC107404631 LOC107430003 LOC107417250 LOC107414985 LOC107410673 LOC107412576 LOC107432148 LOC107412326
LOC107405505 LOC107417610 LOC107406279 LOC107433322 LOC107417515 LOC107427734 LOC107404662 LOC107425007 LOC107432255 LOC107427504 LOC107428358 LOC107406734 LOC107434810 LOC107407000 LOC107430771 LOC107427536 LOC107418998 LOC107428146 LOC107427101 LOC107420989 LOC107414228 LOC107424219 LOC107422290 LOC107431079 LOC107426072
LOC107422544 LOC107408414 LOC107421777 LOC107426708 LOC107418859 LOC107433339 LOC107420741 LOC107423288 LOC107408698 LOC107412204 LOC107419613 LOC107418751 LOC107429923 LOC107427121 LOC107422580 LOC107421402 LOC107418260 LOC107433165 LOC107418458 LOC107425147 LOC107430074 LOC107417918 LOC107410597 LOC107416440 LOC107433388
LOC107408920 LOC107409031 LOC107412681 LOC107414866 LOC107420781 LOC107423375 LOC107417256 LOC107405251 LOC107415753 LOC107412265 LOC107422733 LOC107411022 LOC107405235 LOC107428542 LOC107405464 LOC107427879 LOC107419433 LOC107411871 LOC107419185 LOC107418563 LOC107409188 LOC107426929 LOC107411520 LOC107434703 LOC107425972
LOC107417970 LOC107423741 LOC107403552 LOC107425916 LOC107432751 LOC107426022 LOC107427992 LOC107433927 LOC107403803 LOC107424465 LOC107417865 LOC107432483 LOC107403825 LOC107413574 LOC107423177 LOC107416826 LOC107404527 LOC107411114 LOC107403594 LOC107403770 LOC107417535 LOC107411909 LOC107403796 LOC107422402 LOC107422441
LOC107434656 LOC107411367 LOC107424141 LOC107435762 LOC107432651 LOC107429600 LOC107429481 LOC107427574 LOC107419836 LOC107427460 LOC107409013 LOC107423034 LOC107415386 LOC107420489 LOC107423656 LOC107403262 LOC107407102 LOC107409908 LOC107431685 LOC107419484 LOC107424929 LOC107418493 LOC107432787 LOC107415348 LOC107405497
LOC107411848 LOC107421867 LOC107413545 LOC107418789 LOC107416487 LOC107429215 LOC107411224 LOC107430659 LOC107420312 LOC107427675 LOC107417490 LOC107432309 LOC107412641 LOC107419078 LOC107414155 LOC107422098 LOC107425249 LOC107414941 LOC107425071 LOC107423758 LOC107430560 LOC107410844 LOC107435707 LOC107411340 LOC107427138
LOC107411166 LOC107411639 LOC107408036 LOC107406034 LOC107433360 LOC107412999 LOC107415089 LOC107408824 LOC107433954 LOC107431082 LOC107432765 LOC107434778 LOC107408769 LOC107415250 LOC107411588 LOC107403308 LOC107404720 LOC107433487 LOC107412624 LOC107418534 LOC107426378 LOC107407890 LOC107426432 LOC107413425 LOC107418188
LOC107411668 LOC107414152 LOC107405823 TRNAV-CAC LOC107408207 LOC107428002 LOC107416565 LOC107417780 LOC107419501 LOC107413994 LOC107408281 LOC107403715 LOC107413561 LOC107421330 LOC107421702 LOC107403706 LOC107414165 LOC107424407 LOC107421178 LOC107429908 LOC107434496 LOC107434820 LOC107417965 LOC107430207 LOC107435850
LOC107426437 LOC107406626 LOC107432951 LOC107428503 LOC107428036 LOC107411821 LOC107404613 LOC107403598 LOC107403589 LOC107434890 LOC107429929 LOC107405767 LOC107413122 LOC107433991 LOC107428109 LOC107423725 LOC107416876 LOC107415762 LOC107420816 LOC107432233 LOC107408135 LOC107406001 LOC107415760 LOC107432252 LOC107406758
LOC107423969 LOC107411971 LOC107415737 LOC107416197 LOC107411911 LOC107433854 LOC107432626 LOC107422298 LOC107431722 LOC107431078 LOC107416025 LOC107435300 LOC107414469 LOC107421257 LOC107408336 LOC107429399 LOC107406398 LOC107405560 LOC107410373 LOC107429813 LOC107407876 LOC107420749 LOC107410462 LOC107432815 LOC107420896
LOC107421706 LOC107420464 LOC107405704 LOC107412228 LOC107414277 LOC107434151 LOC107408837 LOC107411487 LOC107417464 LOC107432188 LOC107410852 LOC107420373 LOC107416836 LOC107427205 LOC107414325 LOC107418490 LOC107417381 LOC107411225 LOC107406413 LOC107420900 LOC107423685 LOC107433279 LOC107410111 LOC107417308 LOC107404910
LOC107403368 LOC107415473 LOC107410188 LOC107433161 LOC107432649 LOC107431409 LOC107412603 LOC107419575 LOC107406683 LOC107406272 LOC107424120 LOC107403364 LOC107429252 LOC107421873 LOC107421207 LOC107411067 LOC107433564 LOC107406450 LOC107423101 LOC107411788 LOC107428672 LOC107414931 LOC107418978 LOC107432798 LOC107423158
LOC107412954 LOC107406865 LOC107425373 LOC107418527 LOC107418099 LOC107407302 LOC107407046 LOC107434563 LOC107431680 LOC107417096 LOC107417872 LOC107415981 LOC107407316 LOC107413510 LOC107424681 LOC107418114 TRNAP-AGG LOC107435676 LOC107408643 LOC107412849 LOC107404377 LOC107419020 LOC107404122 LOC107434673 LOC107427155
LOC107427584 LOC107405373 LOC107417360 LOC107427296 LOC107424354 LOC107424918 LOC107413996 LOC107431318 LOC107427951 LOC107410962 LOC107426848 LOC107420359 LOC107423269 LOC107433007 LOC107415480 LOC107432520 LOC107425452 LOC107433167 LOC107435902 LOC107419813 LOC107428730 LOC107432329 LOC107414567 LOC107422297 LOC107420557
LOC107427035 LOC107434284 LOC107404315 LOC107426246 LOC107423771 LOC107434396 LOC107403716 LOC107405811 LOC107426938 LOC107406250 LOC107431127 LOC107430388 LOC107420928 LOC107421277 LOC107428699 LOC107423896 LOC107411426 LOC107404172 LOC107425878 LOC107415766 LOC107423325 LOC107419916 LOC107417860 LOC107416653 LOC107432243
LOC107403698 LOC107432943 LOC107421525 LOC107419849 LOC107403481 LOC107434909 LOC107412314 LOC107421364 LOC107413054 LOC107433151 LOC107434112 LOC107434410 LOC107433602 LOC107410853 LOC107425938 LOC107425280 LOC107430374 LOC107433642 LOC107420739 LOC107418725 LOC107430731 LOC107421973 LOC107418090 LOC107412224 LOC107415358
LOC107421581 LOC107430335 LOC107434303 TRNAR-GCG LOC107417471 LOC107417389 LOC107426140 LOC107426398 LOC107413016 LOC107406785 LOC107428029 LOC107435612 LOC107425996 LOC107435097 LOC107405361 LOC107410740 LOC107418459 LOC107434599 LOC107422943 LOC107423648 LOC107427394 LOC107425570 LOC107431230 LOC107418803 LOC107413687
LOC107425734 LOC107416373 LOC107433832 LOC107413543 LOC107435830 LOC107413170 LOC107411847 LOC107417017 LOC107403387 LOC107418434 LOC107414025 LOC107408286 LOC107428707 LOC107410784 LOC107411398 LOC107408620 LOC107431357 LOC107407411 LOC107405409 LOC107419675 LOC107418449 LOC107431768 LOC107435818 LOC107417462 LOC107428761
LOC107426593 LOC107410818 LOC107413939 LOC107435396 LOC107406457 LOC107405179 LOC107423887 LOC107420058 LOC107417580 LOC107421171 LOC107420842 LOC107411727 LOC107434974 LOC107405808 LOC107406016 LOC107409718 LOC107410916 LOC107425393 LOC107415427 LOC107433630 LOC107433218 LOC107430370 LOC107423366 LOC107406355 LOC107403428
LOC107403751 LOC107410378 LOC107426899 LOC107408689 LOC107421894 LOC107427669 LOC107404979 LOC107406564 LOC107431419 LOC107427462 LOC107411745 LOC107432952 LOC107425327 LOC107427764 LOC107420243 LOC107405055 LOC107419331 LOC107411148 LOC107417826 LOC107409683 LOC107422206 LOC107424063 LOC107418889 LOC107425319 LOC107414191
LOC107417219 LOC107426124 LOC107425437 LOC107416492 LOC107407037 LOC107414245 LOC107417014 LOC107424861 LOC107409319 LOC107414450 LOC107416515 LOC107413190 LOC107426380 LOC107432340 LOC107423196 LOC107418898 LOC107411364 LOC107433638 LOC107413603 LOC107421393 LOC107419049 LOC107424739 LOC107404505 LOC107416422 LOC107433345
LOC107408365 LOC107404719 LOC107415968 LOC107415541 LOC107411142 LOC107413300 LOC107412148 LOC107429147 LOC107411004 LOC107423387 LOC107427986 LOC107434711 LOC107419940 LOC107422980 LOC107403686 LOC107403528 LOC107430493 LOC107422765 LOC107409862 LOC107431944 LOC107413037 LOC107404350 LOC107428452 LOC107415935 LOC107427903
LOC107418405 LOC107412716 LOC107427440 LOC107406990 LOC107435078 LOC107422414 LOC107423713 LOC107410638 LOC107422557 LOC107412679 LOC107425730 LOC107408923 LOC107429225 LOC107416450 LOC107431366 LOC107417317 LOC107427369 LOC107412578 LOC107403284 LOC107422576 LOC107407963 LOC107424566 LOC107421835 LOC107427071 LOC107415876
LOC107405668 LOC107408836 LOC107417057 LOC107415927 LOC107412775 LOC107417377 LOC107424686 LOC107403408 LOC107411229 LOC107408759 LOC107433833 LOC107405431 LOC107424867 LOC107408109 LOC107423803 LOC107435825 LOC107421877 LOC107434034 LOC107431624 LOC107432961 LOC107412540 LOC107407001 LOC107427567 LOC107412662 LOC107422251
LOC107432913 LOC107423359 LOC107406637 LOC107409311 LOC107433887 LOC107413768 LOC107421717 LOC107405302 LOC107412186 LOC107407442 LOC107416470 LOC107414417 LOC107405567 LOC107409658 LOC107418580 LOC107412840 LOC107404440 LOC107429806 LOC107413117 LOC107435923 LOC107409019 LOC107410944 LOC107430324 LOC107421739 LOC107413249

Regulon: LOC107424732 targets
Product: dof zinc finger protein DOF3.4
